Organism: Gopherus agassizii. Proteins placed by automatic annotation (unreviewed entries).

Sub-pathway: (N(omega)-L-arginino)succinate from L-aspartate and L-citrulline
Step 1 of 1: argininosuccinate synthase (EC 6.3.4.5). Genes: ENSGAGG00000014094.1 (A0A452HV90)
  L-citrulline + L-aspartate + ATP = 2-(N(omega)-L-arginino)succinate + AMP + diphosphate + H(+) [RHEA:10932]

Sub-pathway: L-ornithine and urea from L-arginine
Step 1 of 1: arginase (EC 3.5.3.1). Genes: ENSGAGG00000009047.1 (A0A452HAJ0), ENSGAGG00000014989.1 (A0A452HYU8), ENSGAGG00000021614.1 (A0A452IPQ4)
  L-arginine + H2O = urea + L-ornithine [RHEA:20569]

Not placed at a step:
Other members. Genes: ENSGAGG00000020004.1 (A0A452II74)

Pathway: urea cycle (nitrogen metabolism) in Gopherus agassizii.
